L-cysteine biosynthesis in Rodentibacter ratti

Class: Amino-acid biosynthesis. Proteins placed by automatic annotation (unreviewed entries).

Sub-pathway: L-cysteine from L-serine
Step 1 of 2: serine O-acetyltransferase (EC 2.3.1.30). Genes: BKG92_04175 (A0A1V3L759)
  L-serine + acetyl-CoA = O-acetyl-L-serine + CoA [RHEA:24560]
Step 2 of 2: cysteine synthase (EC 2.5.1.47). Genes: BKG92_00620 (A0A1V3L2L2)
  O-acetyl-L-serine + hydrogen sulfide = L-cysteine + acetate [RHEA:14829]
